putrescine biosynthesis III

Organism: Dianthus caryophyllus
Source: CarnationCyc enzyme list, placed on PMN pathways by enzyme name (computationally predicted pathway/genome database)

Identifier: PWY-46
Synonyms: ODC pathway
Pathway class: Putrescine Biosynthesis
Part of: superpathway of polyamine biosynthesis II
Linked pathways: putrescine -> spermidine biosynthesis I
Evidence in the reference record: experimental

Summary (from the reference record of this pathway):
General Backround The polyamines (the most common of which are putrescine, spermidine, and spermine) are a group of positively charged organic polycations that are involved in many biological processes, including binding to nucleic acids, stabilizing membranes, and stimulating several enzymes [PMID 3157043, 4873311, 1409623, 2185470]. While it is clear that polyamines are essential for normal cell growth, we still do not fully understand their specific molecular functions in vivo [PMID 3157043]. putrescine and spermidine are found in all life forms, and spermine is found mostly in eukaryotes. putrescine can be formed either directly from L-ornithine by ornithine decarboxylase (ODC) (see putrescine biosynthesis III) or indirectly from L-arginine by arginine decarboxylase (ADC) (see putrescine biosynthesis I and putrescine biosynthesis II). While the ODC pathway was considered the only mammalian pathway for polyamine biosynthesis, recently the presence of the ADC pathway in mammals has been demonstrated [PMID 11804860, 14738999]. In higher plants the presence of both pathways has been known for some time [PMID 11537482]. In bacteria, both pathways are common, and are often found side by side in the same organism [PMID 3157043]. About This Pathway In the ODC pathway putrescine is generated in a single reaction from L-ornithine by the enzyme ornithine decarboxylase. L-ornithine can be decarboxylated into putrescine for two purposes - either anabolically, for the generation of putrescine as a polyamine on its own, or as a precursor of spermidine, or catabolically, as a carbon and nitrogen source. Catabolic L-ornithine degradation is illustrated in the pathway superpathway of ornithine degradation. Enteric bacteria possess two forms of ornithine decarboxylase, a biosynthetic (or constitutive) form (for example, ornithine decarboxylase, biosynthetic), apparently present in all strains of Escherichia coli, and a biodegradative (or inducible) form (for example, ornithine decarboxylase, degradative), which is present in only some strains of Escherichia coli [PMID 3157043, 1939141]. Other organisms, such as Pseudomonas aeruginosa appear to have only a single ornithine decarboxylase, which is regulated in a complex manner to ensure proper expression for both polyamine biosynthesis and catabolism. Biosynthetic ornithine decarboxylase is inhibited by both putrescine and spermidine, and is activated by GTP and other nucleotides [PMID 4370496]. A synthetic compound, difluoromethylornithine, is a very potent mechanism-based (suicide) irreversible inhibitor of most ornithine decarboxylases, which has attracted much attention [PMID 6421528]. Interestingly, the Escherichia coli K-12 enzyme is completely immune to this inhibitor [PMID 6800359]. The formation of putrescine by the catalytic action of ornithine decarboxylase in Saccharomyces cerevisiae has been determined utilizing null mutants of the encoding gene (Δspe1) which are unable to grow but can be rescued by addition of polyamines to the growth medium [PMID 7929015, 7492339]. The regulation of the ornithine decarboxylase activity in yeast has been proposed to occur via an antizyme-like mechanism which controls the degradation of the enzyme [PMID 11535806].

Steps:
1. H2O + L-arginine => urea + L-ornithine (EC 3.5.3.1; ARGINASE-RXN)
   enzyme: arginase, encoded by DCA19118, DCA19119, DCA10949
2. L-ornithine + H+ => putrescine + CO2 (EC 4.1.1.17; ORNDECARBOX-RXN)
   no enzyme is linked to this step in the database

Genes (3): DCA19118, DCA19119, DCA10949
